MapMan bin: Multi-process regulation > Programmed Cell Death (PCD) system > vacuole-mediated cell death
Species: Chara braunii
Database: MapMan bin assignment (PLAZA 5.0)
Identifier: 27.2.4
Parent bin: Multi-process regulation > Programmed Cell Death (PCD) system
Child terms with annotated genes: Multi-process regulation > Programmed Cell Death (PCD) system > vacuole-mediated cell death > cysteine proteinase (VPE) (3); Multi-process regulation > Programmed Cell Death (PCD) system > vacuole-mediated cell death > metacaspase-like regulator (MCP1) (3); Multi-process regulation > Programmed Cell Death (PCD) system > vacuole-mediated cell death > metacaspase-like regulator (MCP2) (1)

Multi-process regulation > Programmed Cell Death (PCD) system > vacuole-mediated cell death > cysteine proteinase (VPE) (3):
CBR_g38066 CBR_g12919 CBR_g8055

Multi-process regulation > Programmed Cell Death (PCD) system > vacuole-mediated cell death > metacaspase-like regulator (MCP1) (3):
CBR_g24336 CBR_g24422 CBR_g45219

Multi-process regulation > Programmed Cell Death (PCD) system > vacuole-mediated cell death > metacaspase-like regulator (MCP2) (1):
CBR_g24363
